# Protein homeostasis > protein quality control > Hsp90 chaperone system > Hsp90-co-chaperone (P23)

Organism: Musa acuminata
Source: MapMan bin assignment (PLAZA 5.0)

Genes assigned to this bin (6):
Ma07_g11390, Ma11_g11050, Ma08_g32070, Ma02_g08310, Ma10_g25760, Ma06_g31640

Identifier: 19.1.6.2
Parent bin: Protein homeostasis > protein quality control > Hsp90 chaperone system
